Phytohormone action > jasmonic acid > biosynthesis > oxophytodienoate export protein (JASSY)
Sorghum bicolor, MapMan bin assignment (PLAZA 5.0)

Identifier: 11.7.1.5
Parent bin: Phytohormone action > jasmonic acid > biosynthesis

Genes assigned to this bin (1):
- LOC110432571 (uncharacterized LOC110432571)
